Carbohydrates and related molecules in Melghirimyces thermohalophilus DSM 45514
Subsystem of EMBL GEMs Melghirimyces thermohalophilus DSM 45514, a genome-scale metabolic model of Melghirimyces thermohalophilus DSM 45514. It holds 12 reactions and 11 genes.
The model file names no subsystems; reactions are grouped by the subsystem or pathway that their identifiers have in BiGG, VMH, KEGG or MetaCyc, so a group may be only a fragment of its pathway.

reaction | equation | compartment | EC | gene rule | PMID
ALDD3: Aldehyde dehydrogenase  propanal  NAD | H2O + NAD+ + Propanal → 2 H+ + NADH + Propionate (n-C3:0) | cytosol | - | WP_091570472.1 | -
ALDD31_1: Aldehyde dehydrogenase  aminoacetaldehyde  NAD | H2O + NAD+ + Aminoacetaldehyde → Glycine + H+ + NADH | cytosol | - | WP_091570472.1 | -
ALDD6: Aldehyde dehydrogenase  hexanal  NAD | H2O + NAD+ + Hexanal → 2 H+ + Hexanoate (n-C6:0) + NADH | cytosol | 1.2.1.3, 1.2.1.36, 1.2.1.48 | WP_091570472.1 | -
ARABRr: Arabinose reductase | L-Arabinose + H+ + NADPH ⇌ NADP+ + L Arabinitol | cytosol | 1.1.1.2, 1.1.1.21 | WP_091567189.1 | -
FORAMD | H2O + Formamide → Formate + Ammonium | cytosol | 3.5.1.49 | WP_091567187.1 | -
GLXCBL: Glyoxalate carboligase | 2 Glyoxylate + H+ → CO2 + 2 Hydroxy 3 oxopropanoate | cytosol | 4.1.1.47 | WP_091565983.1 | -
HOXPRx: 2 hydroxy 3 oxopropionate reductase  NAD | (R)-Glycerate + NAD+ ⇌ H+ + NADH + 2 Hydroxy 3 oxopropanoate | cytosol | 1.1.1, 1.1.1.60 | WP_091570350.1 | -
GNKr: Gluconokinase | ATP + D Gluconate → 6-Phospho-D-gluconate + ADP + H+ | cytosol | 2.7.1.12 | WP_091569335.1 | -
INSCR: Inositol catabolic reactions  lumped | ATP + 2-Inosose → ADP + Dihydroxyacetone phosphate + 2 H+ + Malonate semialdehyde | cytosol | - | - | -
MLTG6: Maltodextrin glucosidase  dextrin | 2 H2O + Dextrin → 2 D-Glucose | cytosol | - | WP_091570824.1 | -
SUCD5_BS: Succinate dehydrogenase | FADH2 [cytosol] + 2 H+ [extracellular space] + Menaquinone 7 [cytosol] → FAD [cytosol] + 2 H+ [cytosol] + Menaquinol 7 [cytosol] | several | - | WP_091567025.1 and WP_091567027.1 and WP_091567029.1 | -
TARTDC: Tartrate decarboxylase | H+ + L-tartrate → CO2 + (R)-Glycerate | cytosol | 4.1.1.73 | WP_091572565.1 | -

Genes: WP_091570472.1, WP_091567189.1, WP_091567187.1, WP_091565983.1, WP_091569335.1, WP_091570350.1, WP_091570824.1, WP_091567025.1, WP_091567027.1, WP_091567029.1, WP_091572565.1